RNA polymerase - Hymenobacter sediminicola
KEGG pathway hsk03020
Organism: Hymenobacter sediminicola (Prokaryotes > Bacteria > Bacteroidota > Hymenobacter)
The steps and any description are KEGG's general ones. This genome's genes are matched to them by orthology.
Only part of this genome's gene assignments is listed here.
Class: Genetic Information Processing > Transcription

Genes:
  H4317_03605: DNA-directed RNA polymerase subunit alpha [K03040; EC 2.7.7.6]
  rpoB (H4317_03430): DNA-directed RNA polymerase subunit beta [K03043; EC 2.7.7.6]
  rpoC (H4317_03440): DNA-directed RNA polymerase subunit beta' [K03046; EC 2.7.7.6]
